Organism: Pseudomonas azotoformans. Proteins placed by automatic annotation (unreviewed entries).

Sub-pathway: L-threonine from L-aspartate
Step 1 of 5: aspartate kinase (EC 2.7.2.4). Genes: BLL37_02295 (A0A1V2JSQ6)
  L-aspartate + ATP = 4-phospho-L-aspartate + ADP [RHEA:23776]
Step 2 of 5: aspartate-semialdehyde dehydrogenase (EC 1.2.1.11). Genes: asd (BLL37_05240, A0A1V2JTR2)
  L-aspartate 4-semialdehyde + phosphate + NADP(+) = 4-phospho-L-aspartate + NADPH + H(+) [RHEA:24284]
Step 3 of 5: homoserine dehydrogenase (EC 1.1.1.3). Genes: BLL37_01010 (A0A1V2JR84)
  L-homoserine + NAD(+) = L-aspartate 4-semialdehyde + NADH + H(+) [RHEA:15757]
Step 4 of 5: homoserine kinase (EC 2.7.1.39). Genes: thrB (BLL37_10135, A0A1V2JJ87)
  L-homoserine + ATP = O-phospho-L-homoserine + ADP + H(+) [RHEA:13985]
Step 5 of 5: threonine synthase (EC 4.2.3.1). Genes: BLL37_01015 (A0A1V2JRJ6)
  O-phospho-L-homoserine + H2O = L-threonine + phosphate [RHEA:10840]

Pathway: L-threonine biosynthesis (amino-acid biosynthesis) in Pseudomonas azotoformans.
